Organism: Alistipes indistinctus YIT 12060. Proteins placed by automatic annotation (unreviewed entries).

Sub-pathway: isocitrate from oxaloacetate
Step 1 of 2: citrate synthase (unknown stereospecificity) (EC 2.3.3.16); citrate (Si)-synthase (EC 2.3.3.1). Genes: HMPREF9450_00034 (G5H524)
  oxaloacetate + acetyl-CoA + H2O = citrate + CoA + H(+) [RHEA:16845]
Step 2 of 2: aconitate hydratase (EC 4.2.1.3). Genes: HMPREF9450_00140 (G5H5D0)
  citrate = D-threo-isocitrate [RHEA:10336]

Pathway: tricarboxylic acid cycle (carbohydrate metabolism) in Alistipes indistinctus YIT 12060.
